Organism: Oryza sativa Kitaake
Source: MapMan bin assignment (PLAZA 5.0)

Genes assigned to this bin (4):
OsKitaake01g002100, OsKitaake02g334100, OsKitaake04g280600, OsKitaake06g086900

MapMan bin: Amino acid metabolism > biosynthesis > shikimate family > shikimate pathway > shikimate kinase
Identifier: 4.1.5.1.4
Parent bin: Amino acid metabolism > biosynthesis > shikimate family > shikimate pathway
